A KEGG organism pathway
Organism: Ailuropoda melanoleuca (giant panda) (Eukaryotes > Animals > Mammals > Carnivora)
The steps and any description are KEGG's general ones. This genome's genes are matched to them by orthology.

Interactions and regulation (reference wiring, genes placed by orthology):
* Key: -> activation, -| inhibition, => induced expression, =| repressed expression, --- binding, -+- dissociation, ..> indirect effect, -/- lost interaction, ... state change.
* ULK1/ULK2/ULK3 -> BECN1/100478067 [BECN] (phosphorylation)
* BECN1/100478067 [BECN] -> PIK3C3
* PIK3C3 -> 1-Phosphatidyl-D-myo-inositol (phosphorylation)
* PIK3R4 -> PIK3C3
* ATG7 -> ATG12; GABARAPL1/GABARAP/GABARAPL2
* ATG12 --- ATG5
* the complex of ATG12 + ATG5 -> ATG3
* the complex of ATG12 + ATG5 -> GABARAPL1/GABARAP/GABARAPL2 (indirect effect)
* ATG3 -> GABARAPL1/GABARAP/GABARAPL2
* ATG4B group (ATG4B, ATG4C, ATG4D, ATG4A) -> GABARAPL1/GABARAP/GABARAPL2
* Phosphatidylethanolamine --- GABARAPL1/GABARAP/GABARAPL2

Genes:
* INS (100483432): insulin-like [K04526]
* PRKAA2 (100481376): 5'-AMP-activated protein kinase catalytic subunit alpha-2-like [K07198; EC 2.7.11.31]
* PRKAA1 (100470115): protein kinase, AMP-activated, alpha 1 catalytic subunit [K07198; EC 2.7.11.31]
* 100476812: interferon alpha-14-like [K05414]
* 100477057: interferon alpha-1/2-like [K05414]
* 100477312: interferon alpha-1/2-like [K05414]
* 100477562: interferon alpha-1/2-like [K05414]
* 100478321: interferon alpha-1/2-like [K05414]
* IFNG (100462659): interferon, gamma [K04687]
* ULK2 (100484867): serine/threonine-protein kinase ULK2-like [K08269; EC 2.7.11.1]
* ULK1 (100470276): unc-51-like kinase 1 (C. elegans) [K08269, K21357; EC 2.7.11.1, 2.7.11.1]
* ULK3 (100476734): unc-51-like kinase 3 (C. elegans) [K08269; EC 2.7.11.1]
* PIK3R4 (100484642): phosphoinositide-3-kinase, regulatory subunit 4 [K08333; EC 2.7.11.1]
* BECN1 (100473538): beclin-1-like [K08334]
* 100478067: beclin-1-like [K08334]
* PIK3C3 (100465351): phosphatidylinositol 3-kinase, catalytic subunit type 3 [K00914; EC 2.7.1.137]
* ATG12 (100469708): autophagy-related protein 12-like [K08336]
* ATG7 (100466534): autophagy related 7 [K08337]
* ATG5 (100474735): autophagy protein 5-like [K08339]
* GABARAPL1 (100471461): gamma-aminobutyric acid receptor-associated protein-like 1-like [K08341]
* GABARAP (100480510): gamma-aminobutyric acid receptor-associated protein-like [K08341]
* GABARAPL2 (100480205): gamma-aminobutyric acid receptor-associated protein-like 2-like [K08341]
* ATG4B (100480357): cysteine protease ATG4B-like [K08342; EC 3.4.22.-]
* ATG4C (100473872): autophagy related 4C, cysteine peptidase [K08342; EC 3.4.22.-]
* ATG4D (100475234): autophagy related 4D, cysteine peptidase [K08342; EC 3.4.22.-]
* ATG4A (100479939): autophagy related 4A, cysteine peptidase [K08342; EC 3.4.22.-]
* ATG3 (100471093): autophagy-related protein 3-like [K08343]

Compounds on the reference map, across all species:
GDP; GTP; Phosphatidylethanolamine; 1-Phosphatidyl-D-myo-inositol; 1-Phosphatidyl-1D-myo-inositol 3-phosphate; Phosphatidylinositol-3,4,5-trisphosphate

This pathway is Autophagy - animal - Ailuropoda melanoleuca (giant panda).
KEGG pathway aml04140
Class: Cellular Processes > Transport and catabolism

Autophagy (or macroautophagy) is a cellular catabolic pathway involving in protein degradation, organelle turnover, and non-selective breakdown of cytoplasmic components, which is evolutionarily conserved among eukaryotes and exquisitely regulated. This progress initiates with production of the autophagosome, a double-membrane intracellular structure of reticular origin that engulfs cytoplasmic contents and ultimately fuses with lysosomes for cargo degradation. Autophagy is regulated in response to extra- or intracellular stress and signals such as starvation, growth factor deprivation and ER stress. Constitutive level of autophagy plays an important role in cellular homeostasis and maintains quality control of essential cellular components.

Related pathways:
* MAPK signaling pathway; Protein processing in endoplasmic reticulum; Lysosome; mTOR signaling pathway; AMPK signaling pathway; Insulin signaling pathway
